Organism: Anaerobacillus arseniciselenatis. Proteins placed by automatic annotation (unreviewed entries).

Sub-pathway: 2-hydroxy-3-oxobutyl phosphate from D-ribulose 5-phosphate
Step 1 of 1: 3,4-dihydroxy-2-butanone-4-phosphate synthase (EC 4.1.99.12); GTP cyclohydrolase II (EC 3.5.4.25). Genes: ribBA (BKP35_02760, A0A1S2LUT7)
  D-ribulose 5-phosphate = (2S)-2-hydroxy-3-oxobutyl phosphate + formate + H(+) [RHEA:18457]
  GTP + 4 H2O = 2,5-diamino-6-hydroxy-4-(5-phosphoribosylamino)-pyrimidine + formate + 2 phosphate + 3 H(+) [RHEA:23704]

Sub-pathway: 5-amino-6-(D-ribitylamino)uracil from GTP
Step 2 of 4: diaminohydroxyphosphoribosylaminopyrimidine deaminase (EC 3.5.4.26); 5-amino-6-(5-phosphoribosylamino)uracil reductase (EC 1.1.1.193). Genes: BKP35_02770 (A0A1S2LX39)
  2,5-diamino-6-hydroxy-4-(5-phosphoribosylamino)-pyrimidine + H2O + H(+) = 5-amino-6-(5-phospho-D-ribosylamino)uracil + NH4(+) [RHEA:21868]
  5-amino-6-(5-phospho-D-ribitylamino)uracil + NADP(+) = 5-amino-6-(5-phospho-D-ribosylamino)uracil + NADPH + H(+) [RHEA:17845]

Sub-pathway: riboflavin from 2-hydroxy-3-oxobutyl phosphate and 5-amino-6-(D-ribitylamino)uracil
Step 1 of 2: 6,7-dimethyl-8-ribityllumazine synthase (EC 2.5.1.78). Genes: ribH (BKP35_02755, A0A1S2LTS0)
  (2S)-2-hydroxy-3-oxobutyl phosphate + 5-amino-6-(D-ribitylamino)uracil = 6,7-dimethyl-8-(1-D-ribityl)lumazine + phosphate + 2 H2O + H(+) [RHEA:26152]

Pathway: riboflavin biosynthesis (cofactor biosynthesis) in Anaerobacillus arseniciselenatis.
